Metabolism of xenobiotics by cytochrome P450 in Erythrobacter mangrovi
Subsystem of 2739433.3 (emmamglass/ProbioticsAndWomensHealth), a genome-scale metabolic model of Erythrobacter mangrovi. It holds 29 reactions and 25 genes.
The model file names no subsystems; reactions are grouped by the subsystem or pathway that their identifiers have in BiGG, VMH, KEGG or MetaCyc, so a group may be only a fragment of its pathway.
The model names genes by KEGG entries, such as emv:HQR01_03930. These are probably homologs, not this organism's own genes.

reaction | equation | compartment | EC | gene rule | PMID
glutathione-S-transferase | GSH + 2,3-Epoxyaflatoxin B1 ⇌ Aflatoxin B1exo-8,9-epoxide-GSH | cytosol | 2.5.1.18 | emv:HQR01_03930 or sjp:SJA_C1-19860 or bcj:BCAM0515 or emv:HQR01_03520 or abs:AZOBR_p1130155 or hja:BST95_13130 or emv:HQR01_14010 or emv:HQR01_11080 or emv:HQR01_04235 or rhd:R2APBS1_1226 or emv:HQR01_07360 or emv:HQR01_05855 or emv:HQR01_10675 or emv:HQR01_00900 or neu:NE1908 or emv:HQR01_00400 or syg:sync_1172 or rbd:ALSL_1589 or hoh:Hoch_1299 | -
1,1-Dichloroethylene-Epoxide:Glutathione S-(Chloroepoxyethyl)Transferase [2-(S-Glutathionyl)Acetyl-Chloride-Forming] | 2,2-Dichlorooxirane + GSH ⇌ 2-(S-Glutathionyl)acetyl chloride + H+ + Cl- | cytosol | 2.5.1.18 | emv:HQR01_03930 or sjp:SJA_C1-19860 or bcj:BCAM0515 or emv:HQR01_03520 or abs:AZOBR_p1130155 or hja:BST95_13130 or emv:HQR01_14010 or emv:HQR01_11080 or emv:HQR01_04235 or rhd:R2APBS1_1226 or emv:HQR01_07360 or emv:HQR01_05855 or emv:HQR01_10675 or emv:HQR01_00900 or neu:NE1908 or emv:HQR01_00400 or syg:sync_1172 or rbd:ALSL_1589 or hoh:Hoch_1299 | -
Trichloroethene:Glutathione S-(1,2-Dichlorovinyl)Transferase | TCE + GSH ⇌ DCVG + H+ + Cl- | cytosol | 2.5.1.18 | emv:HQR01_03930 or sjp:SJA_C1-19860 or bcj:BCAM0515 or emv:HQR01_03520 or abs:AZOBR_p1130155 or hja:BST95_13130 or emv:HQR01_14010 or emv:HQR01_11080 or emv:HQR01_04235 or rhd:R2APBS1_1226 or emv:HQR01_07360 or emv:HQR01_05855 or emv:HQR01_10675 or emv:HQR01_00900 or neu:NE1908 or emv:HQR01_00400 or syg:sync_1172 or rbd:ALSL_1589 or hoh:Hoch_1299 | -
2-(S-Glutathionyl)Acetyl-Chloride:Glutathione 2-(S-Glutathionyl)Acetyltransferase | GSH + 2-(S-Glutathionyl)acetyl chloride ⇌ 2-(S-Glutathionyl)acetyl glutathione + H+ + Cl- | cytosol | 2.5.1.18 | emv:HQR01_03930 or sjp:SJA_C1-19860 or bcj:BCAM0515 or emv:HQR01_03520 or abs:AZOBR_p1130155 or hja:BST95_13130 or emv:HQR01_14010 or emv:HQR01_11080 or emv:HQR01_04235 or rhd:R2APBS1_1226 or emv:HQR01_07360 or emv:HQR01_05855 or emv:HQR01_10675 or emv:HQR01_00900 or neu:NE1908 or emv:HQR01_00400 or syg:sync_1172 or rbd:ALSL_1589 or hoh:Hoch_1299 | -
Chloroacetyl-Chloride:Glutathione S-Chloroacetyltransferase | Chloroacetyl chloride + GSH ⇌ S-(2-Chloroacetyl)glutathione + H+ + Cl- | cytosol | 2.5.1.18 | emv:HQR01_03930 or sjp:SJA_C1-19860 or bcj:BCAM0515 or emv:HQR01_03520 or abs:AZOBR_p1130155 or hja:BST95_13130 or emv:HQR01_14010 or emv:HQR01_11080 or emv:HQR01_04235 or rhd:R2APBS1_1226 or emv:HQR01_07360 or emv:HQR01_05855 or emv:HQR01_10675 or emv:HQR01_00900 or neu:NE1908 or emv:HQR01_00400 or syg:sync_1172 or rbd:ALSL_1589 or hoh:Hoch_1299 | -
1-Nitro-5-Hydroxy-6-Glutathionyl-5,6-Dihydronaphthalene Glutathione-Lyase (Epoxide-Forming) | 1-Nitronaphthalene-5,6-oxide + GSH ⇌ 1-Nitro-5-hydroxy-6-glutathionyl-5,6-dihydronaphthalene | cytosol | 2.5.1.18 | emv:HQR01_03930 or sjp:SJA_C1-19860 or bcj:BCAM0515 or emv:HQR01_03520 or abs:AZOBR_p1130155 or hja:BST95_13130 or emv:HQR01_14010 or emv:HQR01_11080 or emv:HQR01_04235 or rhd:R2APBS1_1226 or emv:HQR01_07360 or emv:HQR01_05855 or emv:HQR01_10675 or emv:HQR01_00900 or neu:NE1908 or emv:HQR01_00400 or syg:sync_1172 or rbd:ALSL_1589 or hoh:Hoch_1299 | -
1-Nitro-7-Hydroxy-8-Glutathionyl-7,8-Dihydronaphthalene Glutathione-Lyase (Epoxide-Forming) | 1-Nitronaphthalene-7,8-oxide + GSH ⇌ 1-Nitro-7-hydroxy-8-glutathionyl-7,8-dihydronaphthalene | cytosol | 2.5.1.18 | emv:HQR01_03930 or sjp:SJA_C1-19860 or bcj:BCAM0515 or emv:HQR01_03520 or abs:AZOBR_p1130155 or hja:BST95_13130 or emv:HQR01_14010 or emv:HQR01_11080 or emv:HQR01_04235 or rhd:R2APBS1_1226 or emv:HQR01_07360 or emv:HQR01_05855 or emv:HQR01_10675 or emv:HQR01_00900 or neu:NE1908 or emv:HQR01_00400 or syg:sync_1172 or rbd:ALSL_1589 or hoh:Hoch_1299 | -
2,3-Dihydro-2-S-Glutathionyl-3-Hydroxy Bromobenzene Glutathione-Lyase (Epoxide-Forming) | Bromobenzene-2,3-oxide + GSH ⇌ 2,3-Dihydro-2-S-glutathionyl-3-hydroxy bromobenzene | cytosol | 2.5.1.18 | emv:HQR01_03930 or sjp:SJA_C1-19860 or bcj:BCAM0515 or emv:HQR01_03520 or abs:AZOBR_p1130155 or hja:BST95_13130 or emv:HQR01_14010 or emv:HQR01_11080 or emv:HQR01_04235 or rhd:R2APBS1_1226 or emv:HQR01_07360 or emv:HQR01_05855 or emv:HQR01_10675 or emv:HQR01_00900 or neu:NE1908 or emv:HQR01_00400 or syg:sync_1172 or rbd:ALSL_1589 or hoh:Hoch_1299 | -
(1S)-Hydroxy-(2S)-Glutathionyl-1,2-Dihydronaphthalene Glutathione-Lyase (Epoxide-Forming) | (1S,2R)-Naphthalene epoxide + GSH ⇌ (1S)-Hydroxy-(2S)-glutathionyl-1,2-dihydronaphthalene | cytosol | 2.5.1.18 | emv:HQR01_03930 or sjp:SJA_C1-19860 or bcj:BCAM0515 or emv:HQR01_03520 or abs:AZOBR_p1130155 or hja:BST95_13130 or emv:HQR01_14010 or emv:HQR01_11080 or emv:HQR01_04235 or rhd:R2APBS1_1226 or emv:HQR01_07360 or emv:HQR01_05855 or emv:HQR01_10675 or emv:HQR01_00900 or neu:NE1908 or emv:HQR01_00400 or syg:sync_1172 or rbd:ALSL_1589 or hoh:Hoch_1299 | -
S-(2,2-Dichloro-1-Hydroxy)Ethyl-Glutathione 2,2-Dichloroacetaldehyde-Lyase (Glutathione-Forming) | 2,2-Dichloroacetaldehyde + GSH ⇌ S-(2,2-Dichloro-1-hydroxy)ethyl glutathione | cytosol | 2.5.1.18 | emv:HQR01_03930 or sjp:SJA_C1-19860 or bcj:BCAM0515 or emv:HQR01_03520 or abs:AZOBR_p1130155 or hja:BST95_13130 or emv:HQR01_14010 or emv:HQR01_11080 or emv:HQR01_04235 or rhd:R2APBS1_1226 or emv:HQR01_07360 or emv:HQR01_05855 or emv:HQR01_10675 or emv:HQR01_00900 or neu:NE1908 or emv:HQR01_00400 or syg:sync_1172 or rbd:ALSL_1589 or hoh:Hoch_1299 | -
4,5-Dihydro-4-Hydroxy-5-S-Glutathionyl-Benzo[A]Pyrene Glutathione-Lyase (Epoxide-Forming) | Benzo[a]pyrene-4,5-oxide + GSH ⇌ 4,5-Dihydro-4-hydroxy-5-S-glutathionyl-benzo[a]pyrene | cytosol | 2.5.1.18 | emv:HQR01_03930 or sjp:SJA_C1-19860 or bcj:BCAM0515 or emv:HQR01_03520 or abs:AZOBR_p1130155 or hja:BST95_13130 or emv:HQR01_14010 or emv:HQR01_11080 or emv:HQR01_04235 or rhd:R2APBS1_1226 or emv:HQR01_07360 or emv:HQR01_05855 or emv:HQR01_10675 or emv:HQR01_00900 or neu:NE1908 or emv:HQR01_00400 or syg:sync_1172 or rbd:ALSL_1589 or hoh:Hoch_1299 | -
2-Bromoacetaldehyde:Glutathione S-(Formylmethyl)Transferase | 2-Bromoacetaldehyde + GSH ⇌ HBr + S-(Formylmethyl)glutathione + H+ | cytosol | 2.5.1.18 | emv:HQR01_03930 or sjp:SJA_C1-19860 or bcj:BCAM0515 or emv:HQR01_03520 or abs:AZOBR_p1130155 or hja:BST95_13130 or emv:HQR01_14010 or emv:HQR01_11080 or emv:HQR01_04235 or rhd:R2APBS1_1226 or emv:HQR01_07360 or emv:HQR01_05855 or emv:HQR01_10675 or emv:HQR01_00900 or neu:NE1908 or emv:HQR01_00400 or syg:sync_1172 or rbd:ALSL_1589 or hoh:Hoch_1299 | -
1,2-Dibromoethane:Glutathione Ethylenetransferase | 1,2-Dibromoethane + GSH ⇌ Glutathione episulfonium ion + H+ + 2 HBr | cytosol | 2.5.1.18 | emv:HQR01_03930 or sjp:SJA_C1-19860 or bcj:BCAM0515 or emv:HQR01_03520 or abs:AZOBR_p1130155 or hja:BST95_13130 or emv:HQR01_14010 or emv:HQR01_11080 or emv:HQR01_04235 or rhd:R2APBS1_1226 or emv:HQR01_07360 or emv:HQR01_05855 or emv:HQR01_10675 or emv:HQR01_00900 or neu:NE1908 or emv:HQR01_00400 or syg:sync_1172 or rbd:ALSL_1589 or hoh:Hoch_1299 | -
(1R)-Glutathionyl-(2R)-Hydroxy-1,2-Dihydronaphthalene Glutathione-Lyase (Epoxide-Forming) | GSH + (1S,2R)-Naphthalene epoxide ⇌ (1R)-Glutathionyl-(2R)-hydroxy-1,2-dihydronaphthalene | cytosol | 2.5.1.18 | emv:HQR01_03930 or sjp:SJA_C1-19860 or bcj:BCAM0515 or emv:HQR01_03520 or abs:AZOBR_p1130155 or hja:BST95_13130 or emv:HQR01_14010 or emv:HQR01_11080 or emv:HQR01_04235 or rhd:R2APBS1_1226 or emv:HQR01_07360 or emv:HQR01_05855 or emv:HQR01_10675 or emv:HQR01_00900 or neu:NE1908 or emv:HQR01_00400 or syg:sync_1172 or rbd:ALSL_1589 or hoh:Hoch_1299 | -
3,4-Dihydro-3-Hydroxy-4-S-Glutathionyl Bromobenzene Glutathione-Lyase (Epoxide-Forming) | Bromobenzene-3,4-oxide + GSH ⇌ 3,4-Dihydro-3-hydroxy-4-S-glutathionyl bromobenzene | cytosol | 2.5.1.18 | emv:HQR01_03930 or sjp:SJA_C1-19860 or bcj:BCAM0515 or emv:HQR01_03520 or abs:AZOBR_p1130155 or hja:BST95_13130 or emv:HQR01_14010 or emv:HQR01_11080 or emv:HQR01_04235 or rhd:R2APBS1_1226 or emv:HQR01_07360 or emv:HQR01_05855 or emv:HQR01_10675 or emv:HQR01_00900 or neu:NE1908 or emv:HQR01_00400 or syg:sync_1172 or rbd:ALSL_1589 or hoh:Hoch_1299 | -
1-Nitro-5-Glutathionyl-6-Hydroxy-5,6-Dihydronaphthalene Glutathione-Lyase (Epoxide-Forming) | GSH + 1-Nitronaphthalene-5,6-oxide ⇌ 1-Nitro-5-glutathionyl-6-hydroxy-5,6-dihydronaphthalene | cytosol | 2.5.1.18 | emv:HQR01_03930 or sjp:SJA_C1-19860 or bcj:BCAM0515 or emv:HQR01_03520 or abs:AZOBR_p1130155 or hja:BST95_13130 or emv:HQR01_14010 or emv:HQR01_11080 or emv:HQR01_04235 or rhd:R2APBS1_1226 or emv:HQR01_07360 or emv:HQR01_05855 or emv:HQR01_10675 or emv:HQR01_00900 or neu:NE1908 or emv:HQR01_00400 or syg:sync_1172 or rbd:ALSL_1589 or hoh:Hoch_1299 | -
(1R)-Hydroxy-(2R)-Glutathionyl-1,2-Dihydronaphthalene Glutathione-Lyase (Epoxide-Forming) | (1R,2S)-Naphthalene epoxide + GSH ⇌ (1R)-Hydroxy-(2R)-glutathionyl-1,2-dihydronaphthalene | cytosol | 2.5.1.18 | emv:HQR01_03930 or sjp:SJA_C1-19860 or bcj:BCAM0515 or emv:HQR01_03520 or abs:AZOBR_p1130155 or hja:BST95_13130 or emv:HQR01_14010 or emv:HQR01_11080 or emv:HQR01_04235 or rhd:R2APBS1_1226 or emv:HQR01_07360 or emv:HQR01_05855 or emv:HQR01_10675 or emv:HQR01_00900 or neu:NE1908 or emv:HQR01_00400 or syg:sync_1172 or rbd:ALSL_1589 or hoh:Hoch_1299 | -
1-Nitro-7-Glutathionyl-8-Hydroxy-7,8-Dihydronaphthalene Glutathione-Lyase (Epoxide-Forming) | GSH + 1-Nitronaphthalene-7,8-oxide ⇌ 1-Nitro-7-glutathionyl-8-hydroxy-7,8-dihydronaphthalene | cytosol | 2.5.1.18 | emv:HQR01_03930 or sjp:SJA_C1-19860 or bcj:BCAM0515 or emv:HQR01_03520 or abs:AZOBR_p1130155 or hja:BST95_13130 or emv:HQR01_14010 or emv:HQR01_11080 or emv:HQR01_04235 or rhd:R2APBS1_1226 or emv:HQR01_07360 or emv:HQR01_05855 or emv:HQR01_10675 or emv:HQR01_00900 or neu:NE1908 or emv:HQR01_00400 or syg:sync_1172 or rbd:ALSL_1589 or hoh:Hoch_1299 | -
Trichloroethanol:NAD+ oxidoreductase | Chloral hydrate + NADH + H+ ⇌ Trichloroethanol + H2O + NAD | cytosol | 1.1.1.1 | emv:HQR01_03945 or trb:HB776_18375 or emv:HQR01_08110 or xom:XOO1325 or emv:HQR01_03435 | -
bromobenzene-3,4-oxide hydrolase | H2O + Bromobenzene-3,4-oxide ⇌ Bromobenzene-3,4-dihydrodiol | cytosol | 3.3.2.9 | fal:FRAAL3740 | -
(1R,2S)-naphthalene 1,2-oxide hydrolase | H2O + (1R,2S)-Naphthalene epoxide ⇌ trans-1,2-Dihydronaphthalene-1,2-diol | cytosol | 3.3.2.9 | fal:FRAAL3740 | -
epoxide hydrolase | H2O + 2,3-Epoxyaflatoxin B1 ⇌ Aflatoxin B1 diol | cytosol | 3.3.2.9 | fal:FRAAL3740 | -
microsomal epoxide hydrolase | 1a,11b-Dihydro-4,9-dimethylbenz[a]anthra[3,4-b]oxirene + H2O ⇌ trans-3,4-Dihydro-3,4-dihydroxy-7,12-dimethylbenz[a]anthracene | cytosol | 3.3.2.9 | fal:FRAAL3740 | -
(1S,2R)-naphthalene 1,2-oxide hydrolase | H2O + (1S,2R)-Naphthalene epoxide ⇌ 1,2-Dihydronaphthalene-1,2-diol | cytosol | 3.3.2.9 | fal:FRAAL3740 | -
benzo[a]pyrene-7,8-oxide hydrolase | Benzo[a]pyrene-7,8-oxide + H2O ⇌ Benzo[a]pyrene-cis-7,8-dihydrodiol | cytosol | 3.3.2.9 | fal:FRAAL3740 | -
7,8-dihydro-7-hydroxy-8-S-glutathionyl-benzo[a]pyrene hydrolase | Benzo[a]pyrene-cis-7,8-dihydrodiol + GSH ⇌ 7,8-Dihydro-7-hydroxy-8-S-glutathionyl-benzo[a]pyrene + H2O | cytosol | 2.5.1.18 | emv:HQR01_03930 or sjp:SJA_C1-19860 or bcj:BCAM0515 or emv:HQR01_03520 or abs:AZOBR_p1130155 or hja:BST95_13130 or emv:HQR01_14010 or emv:HQR01_11080 or emv:HQR01_04235 or rhd:R2APBS1_1226 or emv:HQR01_07360 or emv:HQR01_05855 or emv:HQR01_10675 or emv:HQR01_00900 or neu:NE1908 or emv:HQR01_00400 or syg:sync_1172 or rbd:ALSL_1589 or hoh:Hoch_1299 | -
1-nitronaphthalene-5,6-oxide hydrolase | H2O + 1-Nitronaphthalene-5,6-oxide ⇌ 1,2-Dihydro-5-nitro-1,2-naphthalenediol | cytosol | 3.3.2.9 | fal:FRAAL3740 | -
microsomal epoxide hydrolase | 7,12-Dimethylbenz[a]anthracene 5,6-oxide + H2O ⇌ trans-5,6-Dihydro-5,6-dihydroxy-7,12-dimethylbenz[a]anthracene | cytosol | 3.3.2.9 | fal:FRAAL3740 | -
bromobenzene-2,3-oxide hydrolase | H2O + Bromobenzene-2,3-oxide ⇌ Bromobenzene-2,3-dihydrodiol | cytosol | 3.3.2.9 | fal:FRAAL3740 | -